Formaldehyde degradation in Paecilomyces variotii

Class: One-carbon metabolism. Proteins placed by automatic annotation (unreviewed entries).

Sub-pathway: formate from formaldehyde (glutathione route)
Step 1 of 3: S-(hydroxymethyl)glutathione synthase (EC 4.4.1.22). Genes: C8Q69DRAFT_465816 (A0A443HUA8), C8Q69DRAFT_452218 (A0A443I6L6)
  S-(hydroxymethyl)glutathione = glutathione + formaldehyde [RHEA:22488]
